Nucleotide Salvage Pathway in Prosthecomicrobium hirschii 16
Subsystem of EMBL GEMs Prosthecomicrobium hirschii 16, a genome-scale metabolic model of Prosthecomicrobium hirschii 16. It holds 85 reactions and 65 genes.
The model file names no subsystems; reactions are grouped by the subsystem or pathway that their identifiers have in BiGG, VMH, KEGG or MetaCyc, so a group may be only a fragment of its pathway.

1. Adenylate kinase, EC 2.7.4.3
   AMP + ATP <=> 2 ADP  (cytosol)
   Genes: WP_054357624.1

2. Adentylate kinase (GTP), EC 2.7.4.4
   AMP + GTP <=> ADP + GDP  (cytosol)
   Genes: WP_054357624.1

3. Adenylate cyclase, EC 4.6.1.1
   ATP => CAMP + Diphosphate  (cytosol)
   Genes: WP_054361696.1

4. 3',5'-cyclic-nucleotide phosphodiesterase, EC 3.1.4.53
   CAMP + H2O => AMP + H+  (cytosol)
   Genes: WP_054357086.1 or WP_054358610.1 or WP_054359020.1

5. Adenosine kinase, EC 2.7.1.74
   Adenosine + ATP => ADP + AMP + H+  (cytosol)
   Genes: WP_054357624.1 or WP_054359770.1

6. AMP nucleosidase, EC 3.2.2.4
   AMP + H2O => Adenine + Alpha-D-Ribose 5-phosphate  (cytosol)
   Genes: WP_054358554.1

7. Adenine deaminase, EC 3.5.4.2
   Adenine + H+ + H2O => Hypoxanthine + Ammonium  (cytosol)
   Genes: WP_054358566.1

8. Hypoxanthine dehydrogenase, EC 1.17.1.4
   H2O + Hypoxanthine + Nicotinamide adenine dinucleotide => H+ + Nicotinamide adenine dinucleotide - reduced + Xanthine  (cytosol)
   Genes: WP_054360286.1 or WP_054361823.1 or WP_083463330.1 or (WP_054358592.1 and WP_083464087.1)

9. Purine-nucleoside phosphorylase (Xanthosine), EC 2.4.2.1
   Phosphate + Xanthosine <=> Alpha-D-Ribose 1-phosphate + Xanthine  (cytosol)
   Genes: WP_054360249.1

10. Purine-nucleoside phosphorylase (Adenosine), EC 2.4.2.1
   Adenosine + Phosphate <=> Adenine + Alpha-D-Ribose 1-phosphate  (cytosol)
   Genes: WP_054360249.1

11. Adenine phosphoribosyltransferase, EC 2.4.2.8
   Adenine + 5-Phospho-alpha-D-ribose 1-diphosphate => AMP + Diphosphate  (cytosol)
   Genes: WP_054358467.1 or WP_054360090.1 or WP_054362076.1

12. Purine-nucleoside phosphorylase (Deoxyadenosine), EC 2.4.2.1
   Deoxyadenosine + Phosphate <=> 2-Deoxy-D-ribose 1-phosphate + Adenine  (cytosol)
   Genes: WP_054360249.1

13. Deoxyuridine phosphorylase, EC 2.4.2.4
   Deoxyuridine + Phosphate <=> 2-Deoxy-D-ribose 1-phosphate + Uracil  (cytosol)
   Genes: WP_054360249.1 or WP_054360251.1

14. Purine-nucleoside phosphorylase (Deoxyguanosine), EC 2.4.2.4
   Deoxyguanosine + Phosphate <=> 2-Deoxy-D-ribose 1-phosphate + Guanine  (cytosol)
   Genes: WP_054360249.1

15. Purine-nucleoside phosphorylase (Deoxyinosine), EC 2.4.2.4
   Deoxyinosine + Phosphate <=> 2-Deoxy-D-ribose 1-phosphate + Hypoxanthine  (cytosol)
   Genes: WP_054360249.1

16. Thymidine phosphorylase, EC 2.4.2.4
   Phosphate + Thymidine <=> 2-Deoxy-D-ribose 1-phosphate + Thymine  (cytosol)
   Genes: WP_054360251.1

17. Hypoxanthine phosphoribosyltransferase (Hypoxanthine), EC 2.4.2.8
   Hypoxanthine + 5-Phospho-alpha-D-ribose 1-diphosphate => IMP + Diphosphate  (cytosol)
   Genes: WP_054360090.1 or WP_054361262.1

18. Purine-nucleoside phosphorylase (Inosine), EC 2.4.2.15
   Inosine + Phosphate <=> Hypoxanthine + Alpha-D-Ribose 1-phosphate  (cytosol)
   Genes: WP_054360249.1

19. Purine-nucleoside phosphorylase (Guanosine), EC 2.4.2.15
   Guanosine + Phosphate <=> Guanine + Alpha-D-Ribose 1-phosphate  (cytosol)
   Genes: WP_054360249.1

20. Guanine deaminase, EC 3.5.4.3
   Guanine + H+ + H2O => Ammonium + Xanthine  (cytosol)
   Genes: WP_054358583.1 or WP_054359555.1

21. Xanthine dehydrogenase, EC 1.17.1.4
   H2O + Nicotinamide adenine dinucleotide + Xanthine => H+ + Nicotinamide adenine dinucleotide - reduced + Urate  (cytosol)
   Genes: WP_054359104.1 or WP_054360286.1 or WP_054361823.1 or WP_083463330.1 or (WP_054358592.1 and WP_083464087.1)

22. Xanthine phosphoribosyltransferase, EC 2.4.2.8
   5-Phospho-alpha-D-ribose 1-diphosphate + Xanthine => Diphosphate + Xanthosine 5'-phosphate  (cytosol)
   Genes: WP_054360090.1 or WP_054361262.1

23. Guanine phosphoribosyltransferase, EC 2.4.2.8
   Guanine + 5-Phospho-alpha-D-ribose 1-diphosphate => GMP + Diphosphate  (cytosol)
   Genes: WP_054360090.1 or WP_054361262.1 or WP_054362076.1

24. Guanylate kinase (GMP:ATP), EC 2.7.4.8
   ATP + GMP <=> ADP + GDP  (cytosol)
   Genes: WP_054361051.1

25. Pyrimidine-nucleoside phosphorylase (uracil), EC 2.4.2.3
   Phosphate + Uridine <=> Alpha-D-Ribose 1-phosphate + Uracil  (cytosol)

26. Pyrimidine oxygenase
   H+ + Nicotinamide adenine dinucleotide - reduced + O2 + Uracil => Nicotinamide adenine dinucleotide + Ureidoacrylate peracid  (cytosol)
   Genes: WP_054357446.1 and WP_054362315.1

27. Peroxyureidoacrylate hydrolase, EC 3.5.1.110
   H2O + Ureidoacrylate peracid => Carbamate + H+ + Peroxyaminoacrylate  (cytosol)
   Genes: WP_054359709.1

28. Carbamate deaminase, EC 4.2.1.104
   Carbamate + 2 H+ => CO2 + Ammonium  (cytosol)
   Genes: none (spontaneous)

29. Peroxyaminoacrylate reductase
   Nicotinamide adenine dinucleotide - reduced + Peroxyaminoacrylate => 3-Aminoacrylate + H2O + Nicotinamide adenine dinucleotide  (cytosol)
   Genes: WP_054357398.1

30. 3-aminoacrylate hydrolase, EC 3.5.1.-
   3-Aminoacrylate + H+ + H2O => Malonate semialdehyde + Ammonium  (cytosol)
   Genes: WP_054358081.1 or WP_054360394.1

31. Uracil phosphoribosyltransferase, EC 2.4.2.9
   5-Phospho-alpha-D-ribose 1-diphosphate + Uracil => Diphosphate + UMP  (cytosol)
   Genes: WP_054360255.1

32. 5'-nucleotidase (UMP), EC 3.1.3.5
   H2O + UMP => Phosphate + Uridine  (cytosol)
   Genes: WP_054359964.1

33. Uridine kinase  ATPUridine, EC 2.7.1.48
   ATP + Uridine => ADP + H+ + UMP  (cytosol)

34. UMP kinase, EC 2.7.4.4
   ATP + UMP <=> ADP + UDP  (cytosol)
   Genes: WP_054359319.1 or WP_054361383.1

35. Ap4A synthetase, EC 2.7.7
   2 ATP + H+ => P1,P4-Bis(5'-adenosyl) tetraphosphate + Diphosphate  (cytosol)
   Genes: WP_054358466.1

36. Ap4A hydrolase, EC 3.6.1.41
   P1,P4-Bis(5'-adenosyl) tetraphosphate + H2O => 2 ADP + 2 H+  (cytosol)
   Genes: WP_054357958.1

37. ATP amine hydrolysis (spontaneous), EC 3.5.4.18
   ATP + H+ + H2O => ITP + Ammonium  (cytosol)
   Genes: none (spontaneous)

38. Adentylate kinase (ITP)
   AMP + ITP <=> ADP + IDP  (cytosol)
   Genes: WP_054357624.1

39. Nucleoside triphosphate pyrophosphorylase (itp), EC 3.6.1.8
   H2O + ITP => H+ + IMP + Diphosphate  (cytosol)
   Genes: WP_054359264.1

40. Cytosine deaminase, EC 3.5.4.1
   Cytosine + H+ + H2O => Ammonium + Uracil  (cytosol)
   Genes: WP_054360356.1 or WP_054360391.1 or WP_054361416.1

41. Cytidylate kinase (CMP), EC 2.7.4.25
   ATP + CMP <=> ADP + CDP  (cytosol)
   Genes: WP_054359319.1

42. Nucleoside-diphosphate kinase (ATP:CDP), EC 2.7.4.6
   ATP + CDP <=> ADP + CTP  (cytosol)
   Genes: WP_054357624.1 or WP_054357845.1

43. Nucleoside triphosphate pyrophosphorylase (ctp), EC 3.6.1.8
   CTP + H2O => CMP + H+ + Diphosphate  (cytosol)
   Genes: WP_054360188.1 or WP_054362384.1

44. Ribonucleoside-diphosphate reductase (CDP), EC 1.17.4.1
   CDP + Reduced thioredoxin => DCDP + H2O + Oxidized thioredoxin  (cytosol)
   Genes: WP_054359859.1 or WP_054360208.1 or WP_054361801.1

45. Cytidylate kinase (dCMP), EC 2.7.4.25
   ATP + DCMP <=> ADP + DCDP  (cytosol)
   Genes: WP_054359319.1

46. Nucleoside-diphosphate kinase (ATP:dCDP), EC 2.7.4.6
   ATP + DCDP <=> ADP + DCTP  (cytosol)
   Genes: WP_054357624.1 or WP_054357845.1

47. Nucleoside triphosphate pyrophosphorylase (dctp), EC 3.6.1.65
   DCTP + H2O => DCMP + H+ + Diphosphate  (cytosol)
   Genes: WP_054360188.1 or WP_054362384.1

48. Deoxycytidine deaminase, EC 3.5.4.5
   Deoxycytidine + H+ + H2O => Deoxyuridine + Ammonium  (cytosol)
   Genes: WP_054360248.1

49. Deoxyuridine kinase (ATP:Deoxyuridine), EC 2.7.1.21
   ATP + Deoxyuridine => ADP + DUMP + H+  (cytosol)
   Genes: WP_054361784.1

50. Thymidylate synthase, EC 2.1.1.45
   DUMP + 5,10-Methylenetetrahydrofolate => 7,8-Dihydrofolate + DTMP  (cytosol)
   Genes: WP_054357573.1

51. DTMP kinase, EC 2.7.4.9
   ATP + DTMP <=> ADP + DTDP  (cytosol)
   Genes: WP_054362353.1

52. Nucleoside-diphosphate kinase (ATP:dTDP), EC 2.7.4.6
   ATP + DTDP <=> ADP + DTTP  (cytosol)
   Genes: WP_054357624.1 or WP_054357845.1

53. Nucleoside triphosphate pyrophosphorylase (dttp), EC 3.6.1.19
   DTTP + H2O => DTMP + H+ + Diphosphate  (cytosol)
   Genes: WP_054362384.1

54. Uridylate kinase (dUMP), EC 2.7.4.9
   ATP + DUMP <=> ADP + DUDP  (cytosol)
   Genes: WP_054361383.1

55. Nucleoside-diphosphate kinase (ATP:dUDP), EC 2.7.4.6
   ATP + DUDP <=> ADP + DUTP  (cytosol)
   Genes: WP_054357624.1 or WP_054357845.1

56. DUTP diphosphatase, EC 3.6.1.23
   DUTP + H2O => DUMP + H+ + Diphosphate  (cytosol)
   Genes: WP_054358841.1

57. Diguanylate cyclase
   2 GTP => 2 Diphosphate + Cyclic diguanosine monophosphate  (cytosol)
   Genes: WP_054357206.1 or WP_054358634.1 or WP_054358894.1 or WP_054358903.1 or WP_054359020.1 or WP_054360905.1 or WP_054361570.1 or WP_054361612.1 or WP_054361699.1 or WP_054362192.1 or WP_083463426.1 or WP_083463445.1

58. GTP diphosphohydrolase, EC 3.6.1.5
   GTP + 2 H2O => GMP + 2 H+ + 2 Phosphate  (cytosol)
   Genes: WP_083464051.1

59. GTP amine hydrolysis (spontaneous)
   GTP + H+ + H2O => Ammonium + XTP  (cytosol)
   Genes: none (spontaneous)

60. Nucleoside triphosphate pyrophosphorylase (xtp), EC 3.6.1.66
   H2O + XTP => H+ + Diphosphate + Xanthosine 5'-phosphate  (cytosol)
   Genes: WP_054359264.1

61. Guanylate cyclase, EC 4.6.1.2
   GTP => 3',5'-Cyclic GMP + Diphosphate  (cytosol)
   Genes: WP_054361696.1

62. 3',5'-cyclic-nucleotide phosphodiesterase, EC 3.1.4.35
   3',5'-Cyclic GMP + H2O => GMP + H+  (cytosol)
   Genes: WP_054357086.1 or WP_054358610.1

63. Linear diguanylate phosphodiesterase
   H2O + 5-Phosphoguanylyl(3->5)guanosine => 2 GMP + H+  (cytosol)

64. Nucleoside-diphosphate kinase (ATP:GDP), EC 2.7.4.6
   ATP + GDP <=> ADP + GTP  (cytosol)
   Genes: WP_054357624.1 or WP_054357845.1

65. Nucleoside-diphosphate kinase (ATP:UDP), EC 2.7.4.6
   ATP + UDP <=> ADP + UTP  (cytosol)
   Genes: WP_054357624.1 or WP_054357845.1

66. Nucleoside triphosphate pyrophosphorylase (utp), EC 3.6.1.8
   H2O + UTP => H+ + Diphosphate + UMP  (cytosol)
   Genes: WP_054362384.1

67. Nicotinate-nucleotide adenylyltransferase, EC 2.7.7.18
   ATP + H+ + Nicotinate D-ribonucleotide <=> Deamino-NAD+ + Diphosphate  (cytosol)
   Genes: WP_054358706.1

68. 5'-nucleotidase (CMP), EC 3.1.3.91
   CMP + H2O => Cytidine + Phosphate  (cytosol)
   Genes: WP_054359964.1

69. Cytidine deaminase, EC 3.5.4.5
   Cytidine + H+ + H2O => Ammonium + Uridine  (cytosol)
   Genes: WP_054360248.1

70. Nucleoside triphosphate pyrophosphorylase (gtp), EC 3.6.1.8
   GTP + H2O => GMP + H+ + Diphosphate  (cytosol)
   Genes: WP_054362384.1

71. Nucleoside triphosphate pyrophosphorylase (atp), EC 3.6.1.8
   ATP + H2O => AMP + H+ + Diphosphate  (cytosol)
   Genes: WP_054362384.1

72. Ribonucleoside-diphosphate reductase (ADP), EC 1.17.4.1
   ADP + Reduced thioredoxin => DADP + H2O + Oxidized thioredoxin  (cytosol)
   Genes: WP_054359859.1 or WP_054360208.1 or WP_054361801.1

73. Deoxyadenylate kinase, EC 2.7.4.3
   ATP + DAMP <=> ADP + DADP  (cytosol)
   Genes: WP_054357624.1 or WP_054358489.1

74. Nucleoside-diphosphate kinase (ATP:dADP), EC 2.7.4.6
   ATP + DADP <=> ADP + DATP  (cytosol)
   Genes: WP_054357624.1 or WP_054357845.1

75. DATP amine hydrolysis (spontaneous)
   DATP + H+ + H2O => DITP + Ammonium  (cytosol)
   Genes: none (spontaneous)

76. Nucleoside triphosphate pyrophosphorylase (ditp), EC 3.6.1.66
   DITP + H2O => DIMP + H+ + Diphosphate  (cytosol)
   Genes: WP_054359264.1

77. 5'-nucleotidase (dIMP)
   DIMP + H2O => Deoxyinosine + Phosphate  (cytosol)

78. Nucleoside triphosphate pyrophosphorylase (datp), EC 3.6.1.19
   DATP + H2O => DAMP + H+ + Diphosphate  (cytosol)
   Genes: WP_054362384.1

79. Ribonucleoside-diphosphate reductase (GDP), EC 1.17.4.1
   GDP + Reduced thioredoxin => DGDP + H2O + Oxidized thioredoxin  (cytosol)
   Genes: WP_054359859.1 or WP_054360208.1 or WP_054361801.1

80. Deoxyguanylate kinase (dGMP:ATP), EC 2.7.4.8
   ATP + DGMP <=> ADP + DGDP  (cytosol)
   Genes: WP_054361051.1

81. Nucleoside-diphosphate kinase (ATP:dGDP), EC 2.7.4.6
   ATP + DGDP <=> ADP + DGTP  (cytosol)
   Genes: WP_054357624.1 or WP_054357845.1

82. Nucleoside triphosphate pyrophosphorylase (dgtp), EC 3.6.1.19
   DGTP + H2O => DGMP + H+ + Diphosphate  (cytosol)
   Genes: WP_054362384.1

83. Nucleoside triphosphate tripolyhydrolase, EC 3.1.5.1
   DGTP + H2O => Deoxyguanosine + Inorganic triphosphate  (cytosol)
   Genes: WP_054357168.1

84. Ribonucleoside-diphosphate reductase (UDP), EC 1.17.4.1
   Reduced thioredoxin + UDP => DUDP + H2O + Oxidized thioredoxin  (cytosol)
   Genes: WP_054359859.1 or WP_054360208.1 or WP_054361801.1

85. Thymidine kinase (ATP:thymidine), EC 2.7.1.21
   ATP + Thymidine => ADP + DTMP + H+  (cytosol)
   Genes: WP_054361784.1